Menaquinone biosynthesis in Streptomyces griseoruber

Class: Quinol/quinone metabolism. Proteins placed by automatic annotation (unreviewed entries).

Sub-pathway: menaquinol from 1,4-dihydroxy-2-naphthoate
Step 2 of 2: demethylmenaquinone methyltransferase (EC 2.1.1.163). Genes: menG (AQJ64_39525, A0A101SM14)
  a 2-demethylmenaquinol + S-adenosyl-L-methionine = a menaquinol + S-adenosyl-L-homocysteine + H(+) [RHEA:42640]

Not placed at a step:
Member: futalosine hydrolase (EC 3.2.2.26). Genes: mqnB (AQJ64_26745, A0A101SU02)
  futalosine + H2O = dehypoxanthine futalosine + hypoxanthine [RHEA:25904]
Member: aminodeoxyfutalosine synthase (EC 2.5.1.120). Genes: mqnE (AQJ64_41030, A0A101SKD3)
  3-[(1-carboxyvinyl)-oxy]benzoate + S-adenosyl-L-methionine + H2O = 6-amino-6-deoxyfutalosine + hydrogencarbonate + L-methionine + H(+) [RHEA:33075]
Member: cyclic dehypoxanthinyl futalosine synthase (EC 1.21.98.1). Genes: mqnC (AQJ64_39555, A0A101SLZ8)
  dehypoxanthine futalosine + S-adenosyl-L-methionine = cyclic dehypoxanthinylfutalosinate + 5'-deoxyadenosine + L-methionine + H(+) [RHEA:33083]
Member: 5,8-dihydroxy-2-naphthoate synthase (EC 4.1.99.29). Genes: mqnD (AQJ64_26740, A0A101STP3)
  cyclic dehypoxanthinylfutalosinate = 1,4-dihydroxy-6-naphthoate + dihydroxyacetone [RHEA:33087]
Member: chorismate dehydratase (EC 4.2.1.151). Genes: mqnA (AQJ64_39570, A0A117R822)
  chorismate = 3-[(1-carboxyvinyl)-oxy]benzoate + H2O [RHEA:40051]
